Coenzyme A biosynthesis in Aureimonas jatrophae

Class: Cofactor biosynthesis. Proteins placed by automatic annotation (unreviewed entries).

Sub-pathway: CoA from (R)-pantothenate
Step 1 of 5: pantothenate kinase (EC 2.7.1.33). Genes: coaA (SAMN05192530_10789, A0A1H0K4V4)
  (R)-pantothenate + ATP = (R)-4'-phosphopantothenate + ADP + H(+) [RHEA:16373]
Step 3 of 5: phosphopantothenoylcysteine decarboxylase (EC 4.1.1.36); phosphopantothenate--cysteine ligase (CTP) (EC 6.3.2.5). Genes: coaBC (SAMN05192530_105171, A0A1H0IIW4)
  N-[(R)-4-phosphopantothenoyl]-L-cysteine + H(+) = (R)-4'-phosphopantetheine + CO2 [RHEA:16793]
  (R)-4'-phosphopantothenate + L-cysteine + CTP = N-[(R)-4-phosphopantothenoyl]-L-cysteine + CMP + diphosphate + H(+) [RHEA:19397]
Step 4 of 5: pantetheine-phosphate adenylyltransferase (EC 2.7.7.3). Genes: coaD (SAMN05192530_11388, A0A1H0MG04)
  (R)-4'-phosphopantetheine + ATP + H(+) = 3'-dephospho-CoA + diphosphate [RHEA:19801]
Step 5 of 5: dephospho-CoA kinase (EC 2.7.1.24). Genes: coaE (SAMN05192530_107111, A0A1H0K697)
  3'-dephospho-CoA + ATP = ADP + CoA + H(+) [RHEA:18245]
